IMP biosynthesis via de novo pathway in Caenorhabditis remanei

Class: Purine metabolism. Proteins placed by automatic annotation (unreviewed entries).

Sub-pathway: 5-amino-1-(5-phospho-D-ribosyl)imidazole from N(2)-formyl-N(1)-(5-phospho-D-ribosyl)glycinamide
Step 2 of 2: phosphoribosylformylglycinamidine cyclo-ligase (EC 6.3.3.1); phosphoribosylamine--glycine ligase (EC 6.3.4.13); phosphoribosylglycinamide formyltransferase 1 (EC 2.1.2.2). Genes: CRE_00603 (E3LDD9), FL82_01635 (A0A261B6K6)
  2-formamido-N(1)-(5-O-phospho-beta-D-ribosyl)acetamidine + ATP = 5-amino-1-(5-phospho-beta-D-ribosyl)imidazole + ADP + phosphate + H(+) [RHEA:23032]
  5-phospho-beta-D-ribosylamine + glycine + ATP = N(1)-(5-phospho-beta-D-ribosyl)glycinamide + ADP + phosphate + H(+) [RHEA:17453]
  N(1)-(5-phospho-beta-D-ribosyl)glycinamide + (6R)-10-formyltetrahydrofolate = N(2)-formyl-N(1)-(5-phospho-beta-D-ribosyl)glycinamide + (6S)-5,6,7,8-tetrahydrofolate + H(+) [RHEA:15053]

Sub-pathway: 5-amino-1-(5-phospho-D-ribosyl)imidazole-4-carboxamide from 5-amino-1-(5-phospho-D-ribosyl)imidazole-4-carboxylate
Step 2 of 2: adenylosuccinate lyase (EC 4.3.2.2). Genes: CRE_07872 (E3NKQ7)
  N(6)-(1,2-dicarboxyethyl)-AMP = fumarate + AMP [RHEA:16853]
  (2S)-2-[5-amino-1-(5-phospho-beta-D-ribosyl)imidazole-4-carboxamido]succinate = 5-amino-1-(5-phospho-beta-D-ribosyl)imidazole-4-carboxamide + fumarate [RHEA:23920]

Sub-pathway: IMP from 5-formamido-1-(5-phospho-D-ribosyl)imidazole-4-carboxamide
Step 1 of 1: IMP cyclohydrolase (EC 3.5.4.10); phosphoribosylaminoimidazolecarboxamide formyltransferase (EC 2.1.2.3). Genes: CRE_11021 (E3M506), CRE_05289 (E3NMJ8)
  IMP + H2O = 5-formamido-1-(5-phospho-D-ribosyl)imidazole-4-carboxamide [RHEA:18445]
  (6R)-10-formyltetrahydrofolate + 5-amino-1-(5-phospho-beta-D-ribosyl)imidazole-4-carboxamide = 5-formamido-1-(5-phospho-D-ribosyl)imidazole-4-carboxamide + (6S)-5,6,7,8-tetrahydrofolate [RHEA:22192]
  10-formyldihydrofolate + 5-amino-1-(5-phospho-beta-D-ribosyl)imidazole-4-carboxamide = 5-formamido-1-(5-phospho-D-ribosyl)imidazole-4-carboxamide + 7,8-dihydrofolate [RHEA:59144]

Sub-pathway: N(1)-(5-phospho-D-ribosyl)glycinamide from 5-phospho-alpha-D-ribose 1-diphosphate
Step 1 of 2: amidophosphoribosyltransferase (EC 2.4.2.14). Genes: CRE_20338 (E3MCU8), FL82_09997 (A0A260ZAJ6)
  5-phospho-beta-D-ribosylamine + L-glutamate + diphosphate = 5-phospho-alpha-D-ribose 1-diphosphate + L-glutamine + H2O [RHEA:14905]

Not placed at a step:
Other members. Genes: CRE_25023 (E3MHX1), FL82_06341 (A0A261AVU3)
